Organism: Smithornis capensis. Proteins placed by automatic annotation (unreviewed entries).

Other members. Genes: Th_0 (SMICAP_R06006, A0A7K8Q8A4)

Pathway: dopamine biosynthesis (catecholamine biosynthesis) in Smithornis capensis.
